methyl indole-3-acetate interconversion

Organism: Oryza barthii
Source: ObarthiiCyc enzyme list, placed on PMN pathways by enzyme name (computationally predicted pathway/genome database)

Identifier: PWY0A-6303
Synonyms: MeIAA interconversion; Methyl IAA biosynthesis; MeIAA biosynthesis
Pathway class: Auxin Biosynthesis
Linked pathways: (indol-3-yl)acetate -> indole-3-acetate biosynthesis II
Evidence in the reference record: experimental
References: PMID 16169896, 18467465, 19369216

Summary (from the reference record of this pathway):
Indole-3-acetic acid (IAA) is an abundant form of the potent phytohormone auxin. It affects many aspects of plant growth and development and also participates in responses to biotic and abiotic stimuli [PMID 15749753, 18541211]. IAA can be conjugated to a number of small molecules, including sugars and amino acids and it can be modified with additional functional groups, including a methyl group. All of these additions, including methylation, can affect the biological activity and biochemical properties of this important hormone [PMID 15749753]. The biological relevance of methyl IAA (MeIAA) is still under investigation. The addition of a methyl group to IAA converts it from an acid to a nonpolar compound and should enable it to cross membranes more easily. [PMID 18467465]. Some experiments suggest that MeIAA is an inactive form of IAA [PMID 18467465]. On the other hand, several studies have shown that the exogenous application of MeIAA can cause auxin-like phenotypic changes in plants, and, in some cases, the phenotypes are even stronger than when IAA is applied directly [PMID 16169896, 17926040]. Therefore, if MeIAA is inactive, this suggests that plants must have adequate levels of MeIAA methylesterase activity to convert exogenously applied MeIAA to IAA. Endogenous MeIAA, like methyl salicylate [PMID 17916738], may be a transport form of the hormone that is moved from its site of production to a site of auxin activity and then transformed into active IAA by methylesterases [PMID 18467465]. MeIAA is difficult to detect in plants [PMID 16169896, 18467465], and this compound only accumulates at very low levels in Arabidopsis [PMID 18367217] however it has been observed in a number of plant species (catalogued in KNApSAcK). In addition, the phenotypic effects caused by changes the levels of IAMT or MES activity in plants argue that this pathway is important for normal plant growth and development [PMID 16169896, 18467465]. Additional work will be needed to clarify the biological role of MeIAA and to identify the taxonomic distribution of this pathway that can reversibly methylate an important regulator of plant growth, development, and environmental response. Please note: Neither MeIAA nor MeIAA methylesterase activity have been experimentally verified in Populus trichocarpa or Picea glauca even though both have active IAA methyltransferases [PMID 17499822, 19369216]. However, it seems likely that the back reaction occurs. Notably, Populus trichocarpa and other Picea species do have predicted proteins with high similarity to the MeIAA methylesterase from Arabidopsis.

Reaction steps:
1. S-adenosyl-L-methionine + (indol-3-yl)acetate => methyl (indol-3-yl)acetate + S-adenosyl-L-homocysteine (EC 2.1.1.278; RXN-9825)
   enzyme: indole-3-acetate carboxyl methyltransferase, encoded by OBART04G28640, OBART04G28730
   follows step 2
2. methyl (indol-3-yl)acetate + H2O => (indol-3-yl)acetate + methanol (EC 3.1.1.1; RXN0A-10711)
   enzyme: carboxylesterase, encoded by OBART11G07830, OBART11G07880, OBART06G01750, OBART03G04950, OBART06G03740, OBART06G03770, OBART06G03970, OBART03G10830, OBART03G11170, OBART06G07260, OBART06G07270, OBART08G17950, OBART08G17990, OBART06G27910, OBART12G07390, OBART08G22630, OBART03G40720, OBART09G01470, OBART06G12170, OBART07G03930, OBART07G03940, OBART07G03970, OBART07G03980, OBART07G03990, OBART09G09050, OBART05G06980, OBART05G06990, OBART05G07010, OBART09G11450, OBART09G12680, OBART09G12690, OBART09G12990, OBART09G13000, OBART09G13050, OBART09G13060, OBART09G13080, OBART09G13090, OBART09G13100, OBART01G03570, OBART01G03620, OBART01G04440, OBART01G07290, OBART01G07300, OBART01G07310, OBART01G07330, OBART01G07690, OBART01G15660, OBART01G23400, OBART07G15340, OBART07G16750, OBART05G16120, OBART07G16770, OBART07G16820, OBART05G16270, OBART04G11500, OBART10G08750, OBART10G08790, OBART01G37970, OBART07G21630, OBART01G40800, OBART04G14370, OBART05G22080, OBART07G24000, OBART07G24010, OBART07G24040, OBART02G10720, OBART02G12960, OBART02G13330, OBART05G24420, OBART11G02350, OBART02G21100, OBART02G21500, OBART06G17190, OBART06G17210
   enzyme: Carboxylesterase, encoded by OBART12G00880, OBART12G00890, OBART01G15020, OBART05G14020, OBART05G14030, OBART01G19440, OBART01G19450, OBART07G21410, OBART01G43090, OBART11G01140, OBART11G01150, OBART08G00730

Genes (88): OBART04G28640, OBART04G28730, OBART11G07830, OBART11G07880, OBART06G01750, OBART03G04950, OBART06G03740, OBART06G03770, OBART06G03970, OBART03G10830, OBART03G11170, OBART12G00880, OBART12G00890, OBART06G07260, OBART06G07270, OBART08G17950, OBART08G17990, OBART06G27910, OBART12G07390, OBART08G22630, OBART03G40720, OBART09G01470, OBART06G12170, OBART07G03930, OBART07G03940, OBART07G03970, OBART07G03980, OBART07G03990, OBART09G09050, OBART05G06980, OBART05G06990, OBART05G07010, OBART09G11450, OBART09G12680, OBART09G12690, OBART09G12990, OBART09G13000, OBART09G13050, OBART09G13060, OBART09G13080, OBART09G13090, OBART09G13100, OBART01G03570, OBART01G03620, OBART01G04440, OBART01G07290, OBART01G07300, OBART01G07310, OBART01G07330, OBART01G07690, OBART01G15020, OBART01G15660, OBART05G14020, OBART05G14030, OBART01G19440, OBART01G19450, OBART01G23400, OBART07G15340, OBART07G16750, OBART05G16120, OBART07G16770, OBART07G16820, OBART05G16270, OBART04G11500, OBART10G08750, OBART10G08790, OBART01G37970, OBART07G21410, OBART07G21630, OBART01G40800, OBART04G14370, OBART01G43090, OBART05G22080, OBART07G24000, OBART07G24010, OBART07G24040, OBART02G10720, OBART02G12960, OBART02G13330, OBART05G24420, OBART11G01140, OBART11G01150, OBART11G02350, OBART02G21100, OBART02G21500, OBART06G17190, OBART06G17210, OBART08G00730
